DNA Damage/Telomere Stress Induced Senescence

Organism: Sus scrofa
Source: Reactome R-SSC-2559586

Inferred computationally, by protein orthology, from the curated human pathway; names of forms and residue numbers follow that pathway's proteins.

Evidence (PubMed): 10037601, 9843217, 10669743, 9733515, 8242751, 8242752, 2342578, 19528227, 15574587, 17694070, 2392154, 9733514, 9357549, 16166375, 15790808

Part of: Cellular Senescence
Sub-pathways:
- Formation of Senescence-Associated Heterochromatin Foci (SAHF)

Steps, following the curated links (steps without a link are placed after those that make their inputs):

(1) Telomere shortening during replicative exhaustion
Inputs: Extended And Processed Telomere End and Associated DNA Binding and Packaging Protein Complex Folded Into Higher Order Structure
Outputs: Shelterin complex + Shortened telomere + POT1
Location: nucleoplasm
Where:
  Extended And Processed Telomere End and Associated DNA Binding and Packaging Protein Complex Folded Into Higher Order Structure = complex of 3 Shelterin complex, Extended And Processed Telomere End Folded Into Higher Order Structure, Nucleosome, POT1
  Shelterin complex = complex of TINF2, ACD, TERF1 homodimer, TERF2 homodimer, POT1, 2 TERF2IP
  TERF1 homodimer = complex of 2 TERF1
  TERF2 homodimer = complex of 2 TERF2
  Extended And Processed Telomere End Folded Into Higher Order Structure = complex of ligated C-strand Okazaki fragment, Ghost homologue of G-strand Chromosome end with two additional single strand repeats and a subterminal loop - Telomeric
  Nucleosome = complex of 2 HIST1H4 (H4C11), 2 HIST1H3E (H3C4), 2 Histone H2A, 2 Histone H2B
  Histone H2A = any of H2AB3 (H2AB2), H2AC4 (H2AC8), HIST1H2AJ homologue H2AC14, H2AC6, HIST2H2AA3 homologue H2AC18, HIST2H2AC homologue H2AC20, H2AJ, H2AZ2, H2AX
  Histone H2B = any of Homologues of HIST3H2BB, A0A8W4FCQ5, H2BC5, H2BC9 (H2BC8), LOC100155267, HIST1H2BH homologue H2BC12, HIST1H2BJ homologue H2BC21
  Homologues of HIST3H2BB = any of HIST3H2BB homologue H2BC26, HIST3H2BB homologue H2BC11
Evidence (PubMed): 10669743, 2392154, 16166375, 2342578
Follows, from another pathway: Incorporation Of Extended And Processed Telomere End Into Associated Protein Structure (in Packaging Of Telomere Ends); Incorporation Of Extended And Processed Telomere End Into Higher Order T-Loop And Associated Protein Structure (in Packaging Of Telomere Ends)
Next: step 2

(2) MRN complex binds shortened telomeres
Inputs: Shortened telomere + MRN
Outputs: Shortened telomere:MRN
Location: nucleoplasm
Where:
  MRN = complex of NBN, MRE11, RAD50
  Shortened telomere:MRN = complex of Shortened telomere, MRN
Evidence (PubMed): 17694070
Next: step 3

(3) MRN complex bound to shortened telomeres recruits ATM
Inputs: Shortened telomere:MRN + ATM dimer:KAT5
Outputs: Shortened telomere:MRN:ATM dimer:KAT5
Location: nucleoplasm
Where:
  ATM dimer:KAT5 = complex of KAT5, dimeric ATM kinase
  dimeric ATM kinase = complex of 2 ATM
  Shortened telomere:MRN:ATM dimer:KAT5 = complex of Shortened telomere:MRN, ATM dimer:KAT5
Evidence (PubMed): 10037601, 17694070, 15790808
Next: step 4

(4) KAT5 acetylates ATM at shortened telomeres
Inputs: Shortened telomere:MRN:ATM dimer:KAT5 + 2 Ac-CoA
Outputs: Shortened telomere:MRN:Ac-K3016-ATM dimer:KAT5 + 2 CoA
Location: nucleoplasm
Catalyst: Shortened telomere:MRN:ATM dimer:KAT5, acetyltransferase activity (active unit: KAT5) (EC 2.3.1)
Where:
  Ac-CoA = acetyl-CoA(4-)
  Shortened telomere:MRN:Ac-K3016-ATM dimer:KAT5 = complex of KAT5, Ac-K3016-ATM dimer, Shortened telomere:MRN
  Ac-K3016-ATM dimer = complex of 2 Ac-K3016-ATM
  Ac-K3016-ATM: with N6-acetyl-L-lysine at 3016
  CoA = coenzyme A(4-)
Evidence (PubMed): 19783983, 18438399, 17923702, 16141325, 12393752
Next: step 5

(5) MRN bound to shortened telomeres activates ATM
Inputs: 2 ATP + Shortened telomere:MRN:Ac-K3016-ATM dimer:KAT5
Outputs: 2 ADP + Shortened telomere:MRN:KAT5:p-S1981,Ac-K3016-ATM + phospho-ATM
Location: nucleoplasm
Catalyst: Shortened telomere:MRN:Ac-K3016-ATM dimer:KAT5, protein serine/threonine kinase activity (active unit: Ac-K3016-ATM dimer) (EC 2.7.11.-)
Where:
  Shortened telomere:MRN:KAT5:p-S1981,Ac-K3016-ATM = complex of KAT5, Shortened telomere:MRN, phospho-ATM
  phospho-ATM: with O-phospho-L-serine at 1981, N6-acetyl-L-lysine at 3016
Evidence (PubMed): 17694070, 15790808
Next: step 10
Leads on, in another pathway, to: ATM phosphorylates TTC5 (in Regulation of TP53 Activity through Methylation)

(6) MRN complex binds DNA double strand breaks
Inputs: DNA double-strand break ends + MRN
Outputs: DNA DSBs:MRN
Location: nucleoplasm
Where:
  DNA DSBs:MRN = complex of DNA double-strand break ends, MRN
Evidence (PubMed): 15458641, 15369670, 15790808
Follows, from another pathway: Association of RAD50:MRE11A complex with NBN (NBS1) via MRE11A interaction (in Sensing of DNA Double Strand Breaks)
Next: step 7
Leads on, in another pathway, to: MRN complex binds RBBP8 (in HDR through MMEJ (alt-NHEJ)); HDR through MMEJ (alt-NHEJ)

(7) MRN complex bound to DNA ends recruits ATM
Inputs: DNA DSBs:MRN + ATM dimer:KAT5
Outputs: DNA DSBs:MRN:ATM dimer:KAT5
Location: nucleoplasm
Where:
  DNA DSBs:MRN:ATM dimer:KAT5 = complex of KAT5, dimeric ATM kinase, DNA DSBs:MRN
Evidence (PubMed): 17694070, 16141325, 15790808
Next: step 8

(8) KAT5 acetylates ATM at DNA DSBs
Inputs: DNA DSBs:MRN:ATM dimer:KAT5 + 2 Ac-CoA
Outputs: 2 CoA + DNA DSBs:MRN:Ac-K3016-ATM dimer:KAT5
Location: nucleoplasm
Catalyst: DNA DSBs:MRN:ATM dimer:KAT5, acetyltransferase activity (active unit: KAT5) (EC 2.3.1)
Where:
  DNA DSBs:MRN:Ac-K3016-ATM dimer:KAT5 = complex of KAT5, Ac-K3016-ATM dimer, DNA DSBs:MRN
Evidence (PubMed): 19783983, 18438399, 17923702, 16141325
Next: step 9

(9) MRN activates ATM
Inputs: 2 ATP + DNA DSBs:MRN:Ac-K3016-ATM dimer:KAT5
Outputs: 2 ADP + DNA DSBs:MRN:p-S1981,Ac-K3016-ATM:KAT5 + phospho-ATM
Location: nucleoplasm
Catalyst: DNA DSBs:MRN:Ac-K3016-ATM dimer:KAT5, protein serine/threonine kinase activity (active unit: Ac-K3016-ATM dimer) (EC 2.7.11.-)
Where:
  DNA DSBs:MRN:p-S1981,Ac-K3016-ATM:KAT5 = complex of KAT5, DNA DSBs:MRN, phospho-ATM
Evidence (PubMed): 12556884, 14532133, 15510216, 11454856, 15064416, 17923702, 16858402, 25240135, 15790808
Next: step 10
Leads on, in another pathway, to: ATM phosphorylates NBN (in Recruitment and ATM-mediated phosphorylation of repair and signaling proteins at DNA double strand breaks); ATM phosphorylates DYRK2 (in Regulation of TP53 Activity through Phosphorylation); ATM phosphorylates ZNF420 (in TP53 Regulates Transcription of Genes Involved in Cytochrome C Release); Recruitment and ATM-mediated phosphorylation of repair and signaling proteins at DNA double strand breaks; ATM phosphorylates PIDD1 (in TP53 Regulates Transcription of Caspase Activators and Caspases); Phosphorylation of COP1 at Ser-387 by ATM (in Autodegradation of the E3 ubiquitin ligase COP1); ATM phosphorylates MDM2 (in Stabilization of p53); Activated ATM phosphorylates ABL1 (in Recruitment and ATM-mediated phosphorylation of repair and signaling proteins at DNA double strand breaks); ATM phosphorylates TTC5 (in Regulation of TP53 Activity through Methylation)

(10) ATM phosphorylates TP53 at S15
Inputs: 4 ATP + TP53 Tetramer
Outputs: 4 ADP + p-S15-TP53 Tetramer
Location: nucleoplasm
Catalyst: phospho-ATM, protein serine/threonine kinase activity (EC 2.7.11.-)
Where:
  TP53 Tetramer = complex of 4 TP53
  p-S15-TP53 Tetramer = complex of 4 p-S15-TP53
  p-S15-TP53: with O-phospho-L-serine at 15
Evidence (PubMed): 9843217, 9733515, 9733514
Follows, from another pathway: TP53 forms homotetramers (in Regulation of TP53 Expression)
Leads on, in another pathway, to: PLK3 phosphorylates TP53 (in Regulation of TP53 Activity through Phosphorylation); CHEK2 phosphorylates TP53 (in Stabilization of p53); CHEK1 phosphorylates TP53 (in G2/M DNA damage checkpoint)

(11) EP400 binds CDKN1A promoter
Inputs: EP400 + p-S15-TP53 Tetramer:CDKN1A Gene
Outputs: EP400:p-S15-TP53 Tetramer:CDKN1A Gene
Location: nucleoplasm
Where:
  p-S15-TP53 Tetramer:CDKN1A Gene = complex of Ghost homologue of CDKN1A gene, p-S15-TP53 Tetramer
  EP400:p-S15-TP53 Tetramer:CDKN1A Gene = complex of EP400, p-S15-TP53 Tetramer:CDKN1A Gene
Evidence (PubMed): 15655109

(12) Inactivation of Cyclin E:Cdk2 complexes by p27/p21
Inputs: CCNE:CDK2 + p21,p27
Outputs: Cyclin E:CDK2:CDKN1A,CDKN1B
Location: nucleoplasm
Catalyst: p21,p27, cyclin-dependent protein serine/threonine kinase inhibitor activity
Where:
  CCNE:CDK2 = complex of CDK2, Cyclin E
  Cyclin E = any of CCNE2, CCNE1
  p21,p27 = any of CDKN1A, CDKN1B
  Cyclin E:CDK2:CDKN1A,CDKN1B = complex of CCNE:CDK2, p21,p27
Evidence (PubMed): 16600864, 8242751, 10323868, 16262255
Follows, from another pathway: Translocation of Cyclin E:Cdk2 complex to the nucleus (in Cyclin E associated events during G1/S transition); Translocation of p21 to the nucleus (in Cyclin E associated events during G1/S transition); Translocation of p27 to the nucleoplasm (in Cyclin E associated events during G1/S transition); Dephosphorylation of Cyclin E:Cdk2 complexes by Cdc25A (in Cyclin E associated events during G1/S transition)
Leads on, in another pathway, to: Cyclin E/A:Cdk2-mediated phosphorylation of p27/p21 (in SCF(Skp2)-mediated degradation of p27/p21)

(13) Inactivation of Cyclin A:Cdk2 complexes by p27/p21
Inputs: CCNA:CDK2 + p21,p27
Outputs: Cyclin A:Cdk2:p21/p27 complex
Location: nucleoplasm
Catalyst: p21,p27, cyclin-dependent protein serine/threonine kinase inhibitor activity
Where:
  CCNA:CDK2 = complex of CCNA, CDK2
  CCNA = any of CCNA1, CCNA2
  Cyclin A:Cdk2:p21/p27 complex = complex of p21,p27, CCNA:CDK2
Evidence (PubMed): 8242751, 10323868, 7624798
Follows, from another pathway: Translocation of p21 to the nucleus (in Cyclin E associated events during G1/S transition); Translocation of p27 to the nucleoplasm (in Cyclin E associated events during G1/S transition); Translocation of Cyclin A:Cdk2 complexes to the nucleus (in Cyclin A:Cdk2-associated events at S phase entry)
Leads on, in another pathway, to: Cyclin A:Cdk2 mediated phosphorylation of p27/p21 (in Cyclin A:Cdk2-associated events at S phase entry); CDKN1A (p21) prevents association of Cyclin A:Cdk2 with Cdh1 (in Senescence-Associated Secretory Phenotype (SASP)); Cyclin E/A:Cdk2-mediated phosphorylation of p27/p21 (in SCF(Skp2)-mediated degradation of p27/p21)

Genes (sub-pathways included) (48): A0A8W4FCQ5, ACD, ASF1A, ATM, CABIN1, CCNA1, CCNA2, CCNE1, CCNE2, CDK2, CDKN1A, CDKN1B, EP400, H1-0, H2AB2, H2AC14, H2AC18, H2AC20, H2AC6, H2AC8, H2AJ, H2AX, H2AZ2, H2BC11, H2BC12, H2BC21, H2BC26, H2BC5, H2BC8, H3C4, H4C11, HIRA, HMGA1, HMGA2, KAT5, LMNB1, LOC100155267, MRE11, NBN, POT1, RAD50, RB1, TERF1, TERF2, TERF2IP, TINF2, TP53, UBN1